# Terpenoid backbone biosynthesis - Parvicella tangerina
KEGG pathway ptan00900
Organism: Parvicella tangerina (Prokaryotes > Bacteria > Bacteroidota > Parvicella)
Genes are placed on KEGG's reference pathway by orthology. The organism may not use every step.
Only part of this genome's gene assignments is listed here.
Class: Metabolism > Metabolism of terpenoids and polyketides

C10-C20 isoprenoid biosynthesis, bacteria (module M00364, complete in this genome):
Step 1: Dimethylallyl diphosphate + Isopentenyl diphosphate => Geranyl diphosphate. Dimethylallyl diphosphate + Isopentenyl diphosphate <=> Diphosphate + Geranyl diphosphate (R01658, EC 2.5.1.1). Catalysed by geranylgeranyl diphosphate synthase, type II: CRYO30217_02762.
Step 2: Geranyl diphosphate + Isopentenyl diphosphate => trans,trans-Farnesyl diphosphate. Geranyl diphosphate + Isopentenyl diphosphate <=> Diphosphate + trans,trans-Farnesyl diphosphate (R02003, EC 2.5.1.10). Catalysed by geranylgeranyl diphosphate synthase, type II: CRYO30217_02762.
Step 3: trans,trans-Farnesyl diphosphate + Isopentenyl diphosphate => Geranylgeranyl diphosphate. trans,trans-Farnesyl diphosphate + Isopentenyl diphosphate <=> Diphosphate + Geranylgeranyl diphosphate (R02061, EC 2.5.1.29). Catalysed by geranylgeranyl diphosphate synthase, type II: CRYO30217_02762.

C5 isoprenoid biosynthesis, mevalonate pathway (module M00095, partly present):
Step 1: Acetyl-CoA <=> Acetoacetyl-CoA. 2 Acetyl-CoA <=> CoA + Acetoacetyl-CoA (R00238, EC 2.3.1.9). Catalysed by acetyl-CoA C-acetyltransferase: thlA (CRYO30217_02656).
Step 2: Acetoacetyl-CoA + Acetyl-CoA => (S)-3-Hydroxy-3-methylglutaryl-CoA. Reaction R01978.
Step 3: (S)-3-Hydroxy-3-methylglutaryl-CoA => (R)-Mevalonate. Reaction R02082.
Step 4: (R)-Mevalonate => (R)-5-Phosphomevalonate. ATP + (R)-Mevalonate <=> ADP + (R)-5-Phosphomevalonate (R02245, EC 2.7.1.36). Catalysed by mevalonate kinase: CRYO30217_01668.
Step 5: (R)-5-Phosphomevalonate => (R)-5-Diphosphomevalonate. Reaction R03245.
Step 6: (R)-5-Diphosphomevalonate => Isopentenyl diphosphate. ATP + (R)-5-Diphosphomevalonate <=> ADP + Orthophosphate + Isopentenyl diphosphate + CO2 (R01121, EC 4.1.1.33). Catalysed by diphosphomevalonate decarboxylase: CRYO30217_01670.
Step 7: Isopentenyl diphosphate <=> Dimethylallyl diphosphate (R01123, EC 5.3.3.2). Catalysed by isopentenyl-diphosphate Delta-isomerase: idi (CRYO30217_00003).

Further reactions:
* (S)-3-Hydroxy-3-methylglutaryl-CoA <=> (R)-Mevalonate. (R)-Mevalonate + CoA + 2 NAD+ <=> (S)-3-Hydroxy-3-methylglutaryl-CoA + 2 NADH + 2 H+ (R02081, EC 1.1.1.88). Catalysed by hydroxymethylglutaryl-CoA reductase: mvaA (CRYO30217_02152).
* D-Glyceraldehyde 3-phosphate + Pyruvate <=> 1-Deoxy-D-xylulose 5-phosphate. Pyruvate + D-Glyceraldehyde 3-phosphate <=> 1-Deoxy-D-xylulose 5-phosphate + CO2 (R05636, EC 2.2.1.7). Catalysed by 1-deoxy-D-xylulose-5-phosphate synthase: dxs_1 (CRYO30217_00527).
* trans,trans-Farnesyl diphosphate => di-trans,poly-cis-Undecaprenyl diphosphate. trans,trans-Farnesyl diphosphate + 8 Isopentenyl diphosphate <=> di-trans,poly-cis-Undecaprenyl diphosphate + 8 Diphosphate (R06447, EC 2.5.1.31). Catalysed by undecaprenyl diphosphate synthase: uppS (CRYO30217_01162).

Modules complete in this genome:
* C10-C20 isoprenoid biosynthesis, bacteria (M00364)
